Carbamoyl phosphate degradation in Clostridium celatum DSM 1785

Class: Metabolic intermediate metabolism. Proteins placed by automatic annotation (unreviewed entries).

Sub-pathway: CO(2) and NH(3) from carbamoyl phosphate
Step 1 of 1: carbamate kinase (EC 2.7.2.2). Genes: HMPREF0216_00872 (L1QKY4)
  hydrogencarbonate + NH4(+) + ATP = carbamoyl phosphate + ADP + H2O + H(+) [RHEA:10152]
